Cysteine Metabolism in Corynebacterium sputi DSM 45148
Subsystem of EMBL GEMs Corynebacterium sputi DSM 45148, a genome-scale metabolic model of Corynebacterium sputi DSM 45148. It holds 10 reactions and 11 genes.
The model file names no subsystems; reactions are grouped by the subsystem or pathway that their identifiers have in BiGG, VMH, KEGG or MetaCyc, so a group may be only a fragment of its pathway.

reaction | equation | compartment | EC | gene rule | PMID
Alanyl aminopeptidase (cys-gly) | Cys-Gly + H2O -> L-Cysteine + Glycine | cytosol | 3.4.13.18 | WP_027019129.1 or WP_051260377.1 or WP_084141610.1 | -
Cysteine synthase  Thiosulfate | O-Acetyl-L-serine + Reduced thioredoxin + Thiosulfate <-> Acetate + L-Cysteine + H+ + Sulfite + Oxidized thioredoxin | cytosol | 2.5.1.47, 2.5.1.49, 4.2.99.8 | WP_027019551.1 | -
Sulfate adenyltransferase | ATP + GTP + H2O + Sulfate -> Adenosine 5'-phosphosulfate + GDP + Phosphate + Diphosphate | cytosol | 2.7.7.4 | WP_027019799.1 or (WP_051260240.1 and WP_084142059.1) | -
Adenylyl-sulfate kinase | Adenosine 5'-phosphosulfate + ATP -> ADP + H+ + 3'-Phosphoadenylyl sulfate | cytosol | 2.7.1.25 | WP_051260240.1 and WP_084142059.1 | -
Phosphoadenylyl-sulfate reductase (thioredoxin) | 3'-Phosphoadenylyl sulfate + Reduced thioredoxin -> 2 H+ + Adenosine 3',5'-bisphosphate + Sulfite + Oxidized thioredoxin | cytosol | 1.8.4.8 | WP_027020096.1 or WP_027020306.1 | -
3',5'-bisphosphate nucleotidase | H2O + Adenosine 3',5'-bisphosphate -> AMP + Phosphate | cytosol | 3.1.3.7 | WP_027019401.1 | -
Serine O-acetyltransferase | Acetyl-CoA + L-Serine <-> O-Acetyl-L-serine + Coenzyme A | cytosol | 2.3.1.30 | WP_027019552.1 | -
Cysteine synthase | O-Acetyl-L-serine + Hydrogen sulfide -> Acetate + L-Cysteine + H+ | cytosol | 2.5.1.65 | WP_027019551.1 | -
Cysteine synthase | O-Acetyl-L-serine + Hydrogen sulfide -> Acetate + L-Cysteine | cytosol | 2.5.1.47, 2.5.1.65 | WP_027019551.1 | -
O-acetyl-L-serine sulfhydrylase | O-Acetyl-L-serine + Thiosulfate -> Acetate + S-Sulfo-L-cysteine | cytosol | 2.5.1.47 | WP_027019551.1 | -

Genes: WP_051260240.1, WP_084142059.1, WP_027019551.1, WP_027019129.1, WP_051260377.1, WP_084141610.1, WP_027019401.1, WP_027020096.1, WP_027020306.1, WP_027019799.1, WP_027019552.1